# Cellular respiration > oxidative phosphorylation > NADH dehydrogenase complex > non-core components > alpha subcomplex > NDUFA2 component

Organism: Cyanidioschyzon merolae
Source: MapMan bin assignment (Mercator4 X4, Ensembl Plants 39)

Genes assigned to this bin (1):
- CYME_CMI200C (NADH dehydrogenase I alpha subcomplex 2)

Identifier: 2.4.1.4.1.1
Parent bin: Cellular respiration > oxidative phosphorylation > NADH dehydrogenase complex > non-core components > alpha subcomplex
